# Viral life cycle - HIV-1 - Streptomyces phaeolivaceus
KEGG pathway sphv03250
Organism: Streptomyces phaeolivaceus (Prokaryotes > Bacteria > Actinomycetota > Streptomyces)
Genes are placed on KEGG's reference pathway by orthology. The organism may not use every step.
Class: Genetic Information Processing > Information processing in viruses

Genes:
F9278_24265: peptidylprolyl isomerase [K03767; EC 5.2.1.8]
